Organism: Vibrio caribbeanicus ATCC BAA-2122. Proteins placed by automatic annotation (unreviewed entries).

Sub-pathway: phosphatidylethanolamine from CDP-diacylglycerol
Step 2 of 2: phosphatidylserine decarboxylase (EC 4.1.1.65). Genes: psd (VIBC2010_11491, E3BIU9)
  a 1,2-diacyl-sn-glycero-3-phospho-L-serine + H(+) = a 1,2-diacyl-sn-glycero-3-phosphoethanolamine + CO2 [RHEA:20828]

Pathway: phosphatidylethanolamine biosynthesis (phospholipid metabolism) in Vibrio caribbeanicus ATCC BAA-2122.
